Acarbose and validamycin biosynthesis - Akkermansia massiliensis
KEGG pathway amak00525
Organism: Akkermansia massiliensis (Prokaryotes > Bacteria > Verrucomicrobiota > Akkermansia)
Genes are placed on KEGG's reference pathway by orthology. The organism may not use every step.
Class: Metabolism > Biosynthesis of other secondary metabolites

Reactions:
* D-Glucose 1-phosphate => dTDP-glucose. dTTP + D-Glucose 1-phosphate <=> Diphosphate + dTDP-glucose (R02328, EC 2.7.7.24). Catalysed by glucose-1-phosphate thymidylyltransferase: rfbA (J5W79_01365).
* dTDP-glucose => dTDP-4-oxo-6-deoxy-D-glucose. dTDP-glucose <=> dTDP-4-oxo-6-deoxy-D-glucose + H2O (R06513, EC 4.2.1.46). Catalysed by dTDP-glucose 4,6-dehydratase: rfbB (J5W79_01370).
